Gut microbiome atlas model msp_0850: alpha-Linolenic acid metabolism
Organism: unclassified Clostridiales 5 (metagenomic species pangenome msp_0850)
3 reactions.
The model file names no subsystems; reactions are grouped by the subsystem or pathway that their identifiers have in BiGG, VMH, KEGG or MetaCyc, so a group may be only a fragment of its pathway.

reaction | equation | compartment | EC | gene rule | PMID
rxn07679 | H2O + trans-2-Enoyl-OPC8-CoA → 3-Hydroxy-OPC8-CoA | cytosol | 4.2.1.17, 4.2.1.74 | - | -
rxn07683 | H2O + trans-2-Enoyl-OPC6-CoA → 3-Hydroxy-OPC6-CoA | cytosol | 4.2.1.17, 4.2.1.74 | - | -
rxn07687 | H2O + trans-2-Enoyl-OPC4-CoA → 3-Hydroxy-OPC4-CoA | cytosol | 4.2.1.17, 4.2.1.74 | - | -